EMBL GEMs Staphylococcus auricularis DSM 20609: Transport, Inner Membrane
Organism: Staphylococcus auricularis DSM 20609
59 reactions and 13 genes.
The model file names no subsystems; reactions are grouped by the subsystem or pathway that their identifiers have in BiGG, VMH, KEGG or MetaCyc, so a group may be only a fragment of its pathway.

1. 1,2 diacylglycerol transport via flipping (periplasm to cytoplasm, n-C12:0)
   1,2-Diacyl-sn-glycerol (didodecanoyl, n-C12:0) [periplasm] → 1,2-Diacyl-sn-glycerol (didodecanoyl, n-C12:0) [cytosol]

2. 1,2 diacylglycerol transport via flipping (periplasm to cytoplasm, n-C16:0)
   1,2-Diacyl-sn-glycerol (dihexadecanoyl, n-C16:0) [periplasm] → 1,2-Diacyl-sn-glycerol (dihexadecanoyl, n-C16:0) [cytosol]

3. 2-Acyl-sn-glycero-3-phosphatidate (n-C14:0) transporter via facilitated diffusion (periplasm)
   2-tetradecanoyl-sn-glycerol 3-phosphate [periplasm] → 2-tetradecanoyl-sn-glycerol 3-phosphate [cytosol]

4. 2-Acyl-sn-glycero-3-phosphatidate (n-C18:1) transporter via facilitated diffusion (periplasm)
   2-octadec-11-enoyl-sn-glycerol 3-phosphate [periplasm] → 2-octadec-11-enoyl-sn-glycerol 3-phosphate [cytosol]

5. 2-Acyl-sn-glycero-3-phosphoethanolamine (n-C12:0) transporter via facilitated diffusion (periplasm)
   2-Acyl-sn-glycero-3-phosphoethanolamine (n-C12:0) [periplasm] → 2-Acyl-sn-glycero-3-phosphoethanolamine (n-C12:0) [cytosol]

6. 2-Acyl-sn-glycero-3-phosphoethanolamine (n-C14:0) transporter via facilitated diffusion (periplasm)
   2-Acyl-sn-glycero-3-phosphoethanolamine (n-C14:0) [periplasm] → 2-Acyl-sn-glycero-3-phosphoethanolamine (n-C14:0) [cytosol]

7. 2-Acyl-sn-glycero-3-phosphoethanolamine (n-C14:1) transporter via facilitated diffusion (periplasm)
   2-Acyl-sn-glycero-3-phosphoethanolamine (n-C14:1) [periplasm] → 2-Acyl-sn-glycero-3-phosphoethanolamine (n-C14:1) [cytosol]

8. 2-Acyl-sn-glycero-3-phosphoethanolamine (n-C16:0) transporter via facilitated diffusion (periplasm)
   2-Acyl-sn-glycero-3-phosphoethanolamine (n-C16:0) [periplasm] → 2-Acyl-sn-glycero-3-phosphoethanolamine (n-C16:0) [cytosol]

9. 2-Acyl-sn-glycero-3-phosphoethanolamine (n-C16:1) transporter via facilitated diffusion (periplasm)
   2-Acyl-sn-glycero-3-phosphoethanolamine (n-C16:1) [periplasm] → 2-Acyl-sn-glycero-3-phosphoethanolamine (n-C16:1) [cytosol]

10. 2-Acyl-sn-glycero-3-phosphoethanolamine (n-C18:0) transporter via facilitated diffusion (periplasm)
   2-Acyl-sn-glycero-3-phosphoethanolamine (n-C18:0) [periplasm] → 2-Acyl-sn-glycero-3-phosphoethanolamine (n-C18:0) [cytosol]

11. 2-Acyl-sn-glycero-3-phosphoethanolamine (n-C18:1) transporter via facilitated diffusion (periplasm)
   2-Acyl-sn-glycero-3-phosphoethanolamine (n-C18:1) [periplasm] → 2-Acyl-sn-glycero-3-phosphoethanolamine (n-C18:1) [cytosol]

12. 2-Acyl-sn-glycero-3-phosphoglycerol (n-C14:1) transporter via facilitated diffusion (periplasm)
   2-Acyl-sn-glycero-3-phosphoglycerol (n-C14:1) [periplasm] → 2-Acyl-sn-glycero-3-phosphoglycerol (n-C14:1) [cytosol]

13. 2-Acyl-sn-glycero-3-phosphoglycerol (n-C16:1) transporter via facilitated diffusion (periplasm)
   2-Acyl-sn-glycero-3-phosphoglycerol (n-C16:1) [periplasm] → 2-Acyl-sn-glycero-3-phosphoglycerol (n-C16:1) [cytosol]

14. 2-Acyl-sn-glycero-3-phosphoglycerol (n-C18:0) transporter via facilitated diffusion (periplasm)
   2-Acyl-sn-glycero-3-phosphoglycerol (n-C18:0) [periplasm] → 2-Acyl-sn-glycero-3-phosphoglycerol (n-C18:0) [cytosol]

15. 2DHGLCNkt tpp
   H+ [periplasm] + 2-Dehydro-D-gluconate [periplasm] → H+ [cytosol] + 2-Dehydro-D-gluconate [cytosol]

16. 3OXOADPt LPAREN pp RPAREN
   H+ [periplasm] + 3-Oxoadipate [periplasm] ⇌ H+ [cytosol] + 3-Oxoadipate [cytosol]

17. 4 hydroxyphenylacetate transport in via proton symport periplasm
   H+ [periplasm] + 4-Hydroxyphenylacetate [periplasm] → H+ [cytosol] + 4-Hydroxyphenylacetate [cytosol]
   Genes: I6G39_RS00260

18. N-acetylmuramate transport via PEP:Pyr PTS (periplasm)
   Phosphoenolpyruvate [cytosol] + N-Acetylmuramate [periplasm] → N-acetylmuramate 6-phosphate [cytosol] + Pyruvate [cytosol]

19. L-alanine transport in via proton symport (periplasm)
   L-Alanine [periplasm] + H+ [periplasm] → L-Alanine [cytosol] + H+ [cytosol]
   Genes: I6G39_RS02590

20. L-arabinose transport via proton antiport (periplasm)
   L-Arabinose [cytosol] + H+ [periplasm] → H+ [cytosol] + L-Arabinose [periplasm]
   Genes: I6G39_RS09380

21. L-asparate transport via proton symport (3 H) (periplasm)
   L-Aspartate [periplasm] + 3 H+ [periplasm] → L-Aspartate [cytosol] + 3 H+ [cytosol]
   Genes: I6G39_RS00895

22. L-aspartate transport in via proton symport (periplasm)
   L-Aspartate [periplasm] + H+ [periplasm] → L-Aspartate [cytosol] + H+ [cytosol]
   Genes: I6G39_RS04540

23. Beta-alanine transport in via proton symport (periplasm)
   Beta-Alanine [periplasm] + H+ [periplasm] → Beta-Alanine [cytosol] + H+ [cytosol]
   Genes: I6G39_RS02590

24. Catechol transport via diffusion   periplasm
   Catechol [periplasm] ⇌ Catechol [cytosol]

25. Cobalt transport out via proton antiporter (periplasm)
   Co2+ [cytosol] + H+ [periplasm] + Potassium [periplasm] → H+ [cytosol] + Potassium [cytosol] + Co2+ [periplasm]

26. D-alanine transport in via proton symport (periplasm)
   D-Alanine [periplasm] + H+ [periplasm] → D-Alanine [cytosol] + H+ [cytosol]
   Genes: I6G39_RS02590

27. D-serine transport in via proton symport (periplasm)
   H+ [periplasm] + D-Serine [periplasm] → H+ [cytosol] + D-Serine [cytosol]
   Genes: I6G39_RS02590

28. Fumarate transport via proton symport (3 H) (periplasm)
   Fumarate [periplasm] + 3 H+ [periplasm] → Fumarate [cytosol] + 3 H+ [cytosol]
   Genes: I6G39_RS00895

29. Succinate:fumarate antiporter (periplasm)
   Succinate [cytosol] + Fumarate [periplasm] ⇌ Fumarate [cytosol] + Succinate [periplasm]
   Genes: I6G39_RS00895

30. Succintate transport via proton symport (3 H) (periplasm)
   3 H+ [periplasm] + Succinate [periplasm] → 3 H+ [cytosol] + Succinate [cytosol]
   Genes: I6G39_RS00895

31. L-glutamate transport via proton symport, reversible (periplasm)
   L-Glutamate [periplasm] + H+ [periplasm] ⇌ L-Glutamate [cytosol] + H+ [cytosol]
   Genes: I6G39_RS04540

32. Glycine transport in via proton symport (periplasm)
   Glycine [periplasm] + H+ [periplasm] → Glycine [cytosol] + H+ [cytosol]
   Genes: I6G39_RS02590

33. H2O transport via diffusion (periplasm)
   H2O [periplasm] ⇌ H2O [cytosol]
   Genes: none (spontaneous)

34. Na+/myo-inositol symporter (periplasm)
   Myo-Inositol [periplasm] + Sodium [periplasm] → Myo-Inositol [cytosol] + Sodium [cytosol]
   Genes: I6G39_RS10045

35. L-alanyl-L-glutamate transport in via proton symport (periplasm)
   L-alanine-L-glutamate [periplasm] + H+ [periplasm] → L-alanine-L-glutamate [cytosol] + H+ [cytosol]
   Genes: I6G39_RS09140 or I6G39_RS09135

36. Malate transport via proton symport (3 H) (periplasm)
   3 H+ [periplasm] + L-Malate [periplasm] → 3 H+ [cytosol] + L-Malate [cytosol]
   Genes: I6G39_RS00895

37. Melibiose transport in via antiport (periplasm)
   Melibiose [cytosol] + H+ [periplasm] → H+ [cytosol] + Melibiose [periplasm]
   Genes: I6G39_RS09380

38. Phosphatidate transport via ABC system (n-C12:0, periplasm)
   ATP [cytosol] + H2O [cytosol] + 1,2-didodecanoyl-sn-glycerol 3-phosphate [cytosol] → ADP [cytosol] + H+ [cytosol] + Phosphate [cytosol] + 1,2-didodecanoyl-sn-glycerol 3-phosphate [periplasm]
   Genes: I6G39_RS04190 or I6G39_RS09505

39. Phosphatidate transport via ABC system (n-C14:0, periplasm)
   ATP [cytosol] + H2O [cytosol] + 1,2-ditetradecanoyl-sn-glycerol 3-phosphate [cytosol] → ADP [cytosol] + H+ [cytosol] + Phosphate [cytosol] + 1,2-ditetradecanoyl-sn-glycerol 3-phosphate [periplasm]
   Genes: I6G39_RS04190 or I6G39_RS09505

40. Phosphatidate transport via ABC system (n-C16:0, periplasm)
   ATP [cytosol] + H2O [cytosol] + 1,2-dihexadecanoyl-sn-glycerol 3-phosphate [cytosol] → ADP [cytosol] + H+ [cytosol] + Phosphate [cytosol] + 1,2-dihexadecanoyl-sn-glycerol 3-phosphate [periplasm]
   Genes: I6G39_RS04190 or I6G39_RS09505

41. Phosphatidate transport via ABC system (n-C18:1, periplasm)
   ATP [cytosol] + H2O [cytosol] + 1,2-dioctadec-11-enoyl-sn-glycerol 3-phosphate [cytosol] → ADP [cytosol] + H+ [cytosol] + Phosphate [cytosol] + 1,2-dioctadec-11-enoyl-sn-glycerol 3-phosphate [periplasm]
   Genes: I6G39_RS04190 or I6G39_RS09505

42. Phosphatidylethanolamine transport via ABC system (n-C12:0, periplasm)
   ATP [cytosol] + H2O [cytosol] + Phosphatidylethanolamine (didodecanoyl, n-C12:0) [cytosol] → ADP [cytosol] + H+ [cytosol] + Phosphate [cytosol] + Phosphatidylethanolamine (didodecanoyl, n-C12:0) [periplasm]
   Genes: I6G39_RS04190 or I6G39_RS09505

43. Phosphatidylethanolamine transport via ABC system (n-C14:0, periplasm)
   ATP [cytosol] + H2O [cytosol] + Phosphatidylethanolamine (ditetradecanoyl, n-C14:0) [cytosol] → ADP [cytosol] + H+ [cytosol] + Phosphate [cytosol] + Phosphatidylethanolamine (ditetradecanoyl, n-C14:0) [periplasm]
   Genes: I6G39_RS04190 or I6G39_RS09505

44. Phosphatidylethanolamine transport via ABC system (n-C14:1, periplasm)
   ATP [cytosol] + H2O [cytosol] + Phosphatidylethanolamine (ditetradec-7-enoyl, n-C14:1) [cytosol] → ADP [cytosol] + H+ [cytosol] + Phosphate [cytosol] + Phosphatidylethanolamine (ditetradec-7-enoyl, n-C14:1) [periplasm]
   Genes: I6G39_RS04190 or I6G39_RS09505

45. Phosphatidylethanolamine transport via ABC system (n-C16:0, periplasm)
   ATP [cytosol] + H2O [cytosol] + Phosphatidylethanolamine (dihexadecanoyl, n-C16:0) [cytosol] → ADP [cytosol] + H+ [cytosol] + Phosphate [cytosol] + Phosphatidylethanolamine (dihexadecanoyl, n-C16:0) [periplasm]
   Genes: I6G39_RS04190 or I6G39_RS09505

46. Phosphatidylethanolamine transport via ABC system (n-C16:1, periplasm)
   ATP [cytosol] + H2O [cytosol] + Phosphatidylethanolamine (dihexadec-9enoyl, n-C16:1) [cytosol] → ADP [cytosol] + H+ [cytosol] + Phosphate [cytosol] + Phosphatidylethanolamine (dihexadec-9enoyl, n-C16:1) [periplasm]
   Genes: I6G39_RS04190 or I6G39_RS09505

47. Phosphatidylethanolamine transport via ABC system (n-C18:0, periplasm)
   ATP [cytosol] + H2O [cytosol] + Phosphatidylethanolamine (dioctadecanoyl, n-C18:0) [cytosol] → ADP [cytosol] + H+ [cytosol] + Phosphate [cytosol] + Phosphatidylethanolamine (dioctadecanoyl, n-C18:0) [periplasm]
   Genes: I6G39_RS04190 or I6G39_RS09505

48. Phosphatidylethanolamine transport via ABC system (n-C18:1, periplasm)
   ATP [cytosol] + H2O [cytosol] + Phosphatidylethanolamine (dioctadec-11-enoyl, n-C18:1) [cytosol] → ADP [cytosol] + H+ [cytosol] + Phosphate [cytosol] + Phosphatidylethanolamine (dioctadec-11-enoyl, n-C18:1) [periplasm]
   Genes: I6G39_RS04190 or I6G39_RS09505

49. Phosphatidylglycerol transport via ABC system (n-C14:1, periplasm)
   ATP [cytosol] + H2O [cytosol] + Phosphatidylglycerol (ditetradec-7-enoyl, n-C14:1) [cytosol] → ADP [cytosol] + H+ [cytosol] + Phosphate [cytosol] + Phosphatidylglycerol (ditetradec-7-enoyl, n-C14:1) [periplasm]
   Genes: I6G39_RS04190 or I6G39_RS09505

50. Phosphatidylglycerol transport via ABC system (n-C18:0, periplasm)
   ATP [cytosol] + H2O [cytosol] + Phosphatidylglycerol (dioctadecanoyl, n-C18:0) [cytosol] → ADP [cytosol] + H+ [cytosol] + Phosphate [cytosol] + Phosphatidylglycerol (dioctadecanoyl, n-C18:0) [periplasm]
   Genes: I6G39_RS04190 or I6G39_RS09505

51. Phosphatidylglycerophosphate transport via ABC system (n-C16:1, periplasm)
   ATP [cytosol] + H2O [cytosol] + Phosphatidylglycerophosphate (dihexadec-9-enoyl, n-C16:1) [cytosol] → ADP [cytosol] + H+ [cytosol] + Phosphate [cytosol] + Phosphatidylglycerophosphate (dihexadec-9-enoyl, n-C16:1) [periplasm]
   Genes: I6G39_RS04190 or I6G39_RS09505

52. Putrescine transport via ABC system (periplasm), EC 3.6.3.31
   ATP [cytosol] + H2O [cytosol] + Putrescine [periplasm] → ADP [cytosol] + H+ [cytosol] + Phosphate [cytosol] + Putrescine [cytosol]
   Genes: I6G39_RS10535

53. Putrescine/ornithine antiporter (periplasm)
   Ornithine [cytosol] + Putrescine [periplasm] ⇌ Putrescine [cytosol] + Ornithine [periplasm]

54. D Tartrate facilitated transport periplasm
   D-tartrate [periplasm] ⇌ D-tartrate [cytosol]

55. D-tartrate transport via proton symport (3 H) (periplasm)
   3 H+ [periplasm] + D-tartrate [periplasm] → 3 H+ [cytosol] + D-tartrate [cytosol]
   Genes: I6G39_RS00895

56. D-arabinose transport via proton symport (periplasm)
   H+ [periplasm] + D Arabinose [periplasm] → H+ [cytosol] + D Arabinose [cytosol]

57. D-arabinose transport via proton antiport (periplasm)
   H+ [periplasm] + D Arabinose [cytosol] → H+ [cytosol] + D Arabinose [periplasm]
   Genes: ccpA or I6G39_RS09380

58. Lactose transport via proton aniport (periplasm)
   Lactose [cytosol] + H+ [periplasm] → H+ [cytosol] + Lactose [periplasm]
   Genes: I6G39_RS09390 or I6G39_RS09380

59. Lactose transport via proton symport (periplasm)
   H+ [periplasm] + Lactose [periplasm] ⇌ H+ [cytosol] + Lactose [cytosol]